Pathway: Degradation of flavonoids - Streptomyces secundicynarae
KEGG pathway ssec00946
Organism: Streptomyces secundicynarae (Prokaryotes > Bacteria > Actinomycetota > Streptomyces)
Genes are placed on KEGG's reference pathway by orthology. The organism may not use every step.
Only part of this genome's gene assignments is listed here.
Class: Metabolism > Biosynthesis of other secondary metabolites

Reactions
  Daidzin => Daidzein. Daidzin + H2O <=> Daidzein + beta-D-Glucose (R13051, EC 3.2.1.21). Catalysed by beta-glucosidase: ABZO29_30885.
  Genistin => Genistein. Genistin + H2O <=> Genistein + beta-D-Glucose (R13052, EC 3.2.1.21). Catalysed by beta-glucosidase: ABZO29_30885.
  Isoquercitrin => Quercetin. Isoquercitrin + H2O <=> Quercetin + beta-D-Glucose (R13065, EC 3.2.1.21). Catalysed by beta-glucosidase: ABZO29_30885.
  Naringenin 7-O-beta-D-glucoside => Naringenin. Naringenin 7-O-beta-D-glucoside + H2O <=> Naringenin + beta-D-Glucose (R13081, EC 3.2.1.21). Catalysed by beta-glucosidase: ABZO29_30885.
